MapMan bin: Vesicle trafficking > post-Golgi trafficking > target membrane fusion > regulation > regulatory protein (VPS45)
Species: Allium sativum
Database: MapMan bin assignment (PLAZA 5.0)
Identifier: 22.3.5.2.1
Parent bin: Vesicle trafficking > post-Golgi trafficking > target membrane fusion > regulation

Genes assigned to this bin (3):
- Asa5G02789
- Asa7G01517
- Asa5G02788
